# Rhizobium tumorigenes 1078

Carbohydrate-active enzymes of this genome, by CAZy family (locus or protein name [GenBank protein]).
Taxonomy ID: 2041385
Lineage: cellular organisms; Bacteria; Pseudomonadati; Pseudomonadota; Alphaproteobacteria; Hyphomicrobiales; Rhizobiaceae; Arminella
Glycoside Hydrolases (GH) in 66 proteins; GlycosylTransferases (GT) in 73 proteins; Carbohydrate Esterases (CE) in 3 proteins; Carbohydrate-Binding Modules (CBM) in 9 proteins

GH1 (2): PR017_12430 [WFR94628.1]; PR017_19355 (fragment) [WFR98036.1]
GH2 (3): PR017_27230 [WFR99332.1]; PR017_14820 [WFR97308.1]; PR017_07745 [WFR96991.1]
GH3 (2): PR017_08305 (NagZ) [WFR97092.1]; PR017_19810 [WFR97473.1]
GH4 (2): PR017_26310 [WFR99156.1]; PR017_26335 [WFR98902.1]
GH5 (2): PR017_16795 [WFR97339.1]; PR017_19050 [WFR97987.1]
GH8 (1): PR017_17480 [WFR95527.1]
GH10 (1): PR017_21465 [WFR97739.1]
GH13 (7): PR017_22070 (GtfA) [WFR98477.1]; PR017_26915 (TreS) [WFR99011.1]; PR017_10405 [WFR94252.1]; PR017_20335 [WFR97560.1]; PR017_01395 [WFR95834.1]; PR017_17505 (TreY) [WFR95532.1]; PR017_05540 (AmyA) [WFR96588.1]
GH15 (1): PR017_08620 [WFR97147.1]
GH16 (4): PR017_21540 [WFR97752.1]; PR017_20950 [WFR97658.1]; PR017_21585 [WFR97759.1]; PR017_17425 [WFR95516.1]
GH19 (2): PR017_23795 [WFR98727.1]; PR017_03510 [WFR96218.1]
GH23 (7): PR017_23415 [WFR98295.1]; PR017_09320 [WFR94050.1]; PR017_18005 [WFR97806.1]; PR017_09290 [WFR94044.1]; PR017_03950 [WFR96298.1]; PR017_17985 [WFR97802.1]; PR017_20995 [WFR97667.1]
GH25 (3): PR017_28245 [WFR99281.1]; PR017_02220 [WFR95989.1]; PR017_09340 [WFR94053.1]
GH28 (1): PR017_27665 [WFR99173.1]
GH42 (1): PR017_20635 [WFR97607.1]
GH43+CBM91 (1): PR017_07725 [WFR96987.1]
GH51 (1): PR017_25785 [WFR99060.1]
GH77 (1): PR017_06940 (MalQ) [WFR96844.1]
GH94 (1): PR017_11575 [WFR94467.1]
GH102 (1): PR017_15635 [WFR95208.1]
GH103 (4): PR017_09345 [WFR94054.1]; PR017_13255 [WFR97293.1]; PR017_12075 [WFR94562.1]; PR017_15440 [WFR95172.1]
GH106 (1): PR017_19770 [WFR97465.1]
GH127 (1): PR017_18400 [WFR97876.1]
GH144 (1): PR017_14700 [WFR97306.1]
GHnc (5): PR017_22380 [WFR98446.1]; PR017_26695 [WFR98970.1]; PR017_23620 [WFR98694.1]; PR017_01285 [WFR97372.1]; PR017_23250 [WFR98271.1]
GHnc+GH13 (1): PR017_26910 [WFR99010.1]
GT1 (2): PR017_17530 [WFR95537.1]; PR017_17520 [WFR95535.1]
GT2 (16): PR017_25110 [WFR98595.1]; PR017_23645 [WFR98699.1]; PR017_26250 [WFR99146.1]; PR017_03815 [WFR96276.1]; PR017_21060 [WFR97678.1]; PR017_17395 [WFR95510.1]; PR017_21490 [WFR97743.1]; PR017_21450 [WFR97736.1]; PR017_04790 [WFR96454.1]; PR017_20970 [WFR97662.1]; PR017_17385 [WFR95508.1]; PR017_21485 [WFR97742.1]; PR017_17490 (BcsA) [WFR95529.1]; PR017_17390 [WFR95509.1]; PR017_00805 [WFR97368.1]; PR017_08680 [WFR97159.1]
GT2+GT2 (1): PR017_21075 [WFR97681.1]
GT4 (20): PR017_24935 [WFR98563.1]; PR017_21650 [WFR98468.1]; PR017_24925 [WFR98561.1]; PR017_24895 [WFR98555.1]; PR017_24905 [WFR98557.1]; PR017_04745 [WFR96445.1]; PR017_20960 [WFR97660.1]; PR017_09095 [WFR94006.1]; PR017_09890 [WFR94159.1]; PR017_17525 [WFR95536.1]; PR017_17580 [WFR95544.1]; PR017_20945 [WFR97657.1]; PR017_20910 [WFR97650.1]; PR017_14815 [WFR95059.1]; PR017_20600 [WFR97602.1]; PR017_10445 [WFR97259.1]; PR017_17400 [WFR95511.1]; PR017_04760 [WFR96448.1]; PR017_21050 [WFR97676.1]; PR017_02640 [WFR96067.1]
GT4+GH1 (1): PR017_02645 [WFR96068.1]
GT4+GTnc (1): PR017_20925 [WFR97653.1]
GT5 (1): PR017_12255 (GlgA) [WFR94596.1]
GT8 (1): PR017_11635 [WFR94479.1]
GT14 (1): PR017_21480 [WFR97741.1]
GT19 (1): PR017_06220 (LpxB) [WFR96713.1]
GT20 (1): PR017_17260 (OtsA) [WFR95485.1]
GT25 (4): PR017_16805 [WFR95409.1]; PR017_12800 [WFR94695.1]; PR017_01525 [WFR95857.1]; PR017_19240 [WFR98020.1]
GT26 (1): PR017_21545 [WFR97753.1]
GT28 (1): PR017_09230 (MurG) [WFR94033.1]
GT30 (1): PR017_01900 (WaaA) [WFR95927.1]
GT35 (1): PR017_12240 [WFR94593.1]
GT41 (2): PR017_12165 [WFR94578.1]; PR017_01235 [WFR95805.1]
GT51 (5): PR017_03490 [WFR96215.1]; PR017_08630 (PbpC) [WFR97149.1]; PR017_05340 [WFR96555.1]; PR017_13080 [WFR94741.1]; PR017_15035 (MtgA) [WFR95100.1]
GT73 (1): PR017_09895 [WFR94160.1]
GT83 (1): PR017_03810 [WFR96275.1]
GT84+GH189+GH94 (1): PR017_15150 [WFR95121.1]
GT119 (1): PR017_09235 (FtsW) [WFR94034.1]
GT121 (2): PR017_01535 [WFR95859.1]; PR017_17675 [WFR95563.1]
GTnc (5): PR017_02030 [WFR95952.1]; PR017_21125 (PseG) [WFR97688.1]; PR017_19475 [WFR98057.1]; PR017_16705 [WFR95391.1]; PR017_02630 [WFR96066.1]
CE4 (1): PR017_10590 (PuuE) [WFR94286.1]
CE9 (1): PR017_14885 (NagA) [WFR95072.1]
CE11 (1): PR017_09185 (LpxC) [WFR94024.1]
CBM48+GH13 (5): PR017_26920 (GlgB) [WFR99012.1]; PR017_16450 (TreZ) [WFR95343.1]; PR017_17595 (GlgX) [WFR95547.1]; PR017_12265 (GlgX) [WFR94598.1]; PR017_12245 (GlgB) [WFR94594.1]
CBM50 (2): PR017_12015 [WFR94551.1]; PR017_04135 [WFR96331.1]
CBM50+CBM50 (1): PR017_08265 [WFR97086.1]